Metabolic network bigg_iJN746 of Pseudomonas putida (strain ATCC 47054 / DSM 6125 / CFBP 8728 / NCIMB 11950 / KT2440): one group of reactions.

- Glutamate 5-kinase (GLU5K): ATP + L-glutamate => ADP + L-glutamyl 5-phosphate [cytoplasm]. Genes: PP_0691
- Glycerate kinase (GLYCK): (R)-glycerate + ATP => ADP + H(+) + (2R)-3-phosphoglycerate [cytoplasm]. Genes: PP_3178
- Homoserine kinase (HSK): ATP + L-homoserine => ADP + O-phospho-L-homoserine + H(+) [cytoplasm]. Genes: PP_0121
- NAD kinase (NADK): NAD(+) + ATP => ADP + NADP(+) + H(+) [cytoplasm]. Genes: PP_2012
- Nucleoside-diphosphate kinase (ATP:dTDP) (NDPK4): ADP + dTTP <=> ATP + dTDP [cytoplasm]. Genes: PP_0849
- Nucleoside-diphosphate kinase (ATP:dUDP) (NDPK6): ADP + dUTP <=> ATP + dUDP [cytoplasm]. Genes: PP_0849
- Nucleoside-diphosphate kinase (ATP:dCDP) (NDPK7): ADP + dCTP <=> ATP + dCDP [cytoplasm]. Genes: PP_0849
- Nucleoside-diphosphate kinase (ATP:dADP) (NDPK8): ADP + dATP <=> ATP + dADP [cytoplasm]. Genes: PP_0849
- Phosphatidylglycerol synthase (n-C18:1) (PGSA181): sn-glycerol 3-phosphate + CDP-1,2-dioctadec-11-enoylglycerol => CMP + Phosphatidylglycerophosphate (dioctadec-11-enoyl, n-C18:1) [cytoplasm]. Genes: PP_4097
- Phosphomethylpyrimidine kinase (PMPK): 4-amino-2-methyl-5-(phosphooxymethyl)pyrimidine + ATP => 4-amino-2-methyl-5-(diphosphooxymethyl)pyrimidine + ADP [cytoplasm]. Genes: PP_4782
- Pantothenate kinase (PNTK): ATP + (R)-pantothenate => ADP + H(+) + (R)-4'-phosphopantothenate [cytoplasm]. Genes: PP_0438
- Polyphosphate kinase (PPK2): ADP + H(+) + triphosphate <=> diphosphate + ATP [cytoplasm]. Genes: PP_5217
- Phosphoenolpyruvate synthase (PPS): ATP + pyruvate + H2O => AMP + 2 H(+) + phosphoenolpyruvate + phosphate [cytoplasm]. Genes: PP_2082
- Phosphatidylserine syntase (n-C12:0) (PSSA120): CDP-1,2-didodecanoylglycerol + L-serine => CMP + 2 H(+) + Phosphatidylserine (didodecanoyl, n-C12:0) [cytoplasm]. Genes: PP_4677 or PP_3664
- Phosphatidylserine syntase (n-C16:1) (PSSA161): CDP-1,2-dihexadec-9-enoylglycerol + L-serine => CMP + 2 H(+) + Phosphatidylserine (dihexadec-9-enoyl, n-C16:1) [cytoplasm]. Genes: PP_4677 or PP_3664
- Phosphatidylserine syntase (n-C18:1) (PSSA181): CDP-1,2-dioctadec-11-enoylglycerol + L-serine => CMP + 2 H(+) + Phosphatidylserine (dioctadec-11-enoyl, n-C18:1) [cytoplasm]. Genes: PP_4677 or PP_3664
- Pyruvate kinase (PYK): ADP + H(+) + phosphoenolpyruvate => ATP + pyruvate [cytoplasm]. Genes: PP_4301 or PP_1362
- Shikimate kinase (SHKK): ATP + shikimate => ADP + 3-phosphoshikimate + H(+) [cytoplasm]. Genes: PP_5079
- 2-amino-4-hydroxy-6-hydroxymethyldihydropteridine diphosphokinase (HPPK): ATP + 6-hydroxymethyl-7,8-dihydropterin => AMP + H(+) + (7,8-dihydropterin-6-yl)methyl diphosphate [cytoplasm]. Genes: PP_4698
- Phospho-N-acetylmuramoyl-pentapeptide-transferase (meso-2,6-diaminopimelate) (PAPPT3): UDP-N-acetyl-alpha-D-muramoyl-L-alanyl-gamma-D-glutamyl-meso-2,6-diaminopimeloyl-D-alanyl-D-alanine + Undecaprenyl phosphate => UMP + H(+) + Undecaprenyl-diphospho-N-acetylmuramoyl-L-alanyl-D-glutamyl-meso-2,6-diaminopimeloyl-D-alanyl-D-alanine [cytoplasm]. Genes: PP_1334
- Phosphatidylglycerol synthase (n-C16:0) (PGSA160): 1,2-dihexadecanoyl-sn-glycero-3-CDP + sn-glycerol 3-phosphate => CMP + Phosphatidylglycerophosphate (dihexadecanoyl, n-C16:0) + H(+) [cytoplasm]. Genes: PP_4097
- Phosphatidylglycerol synthase (n-C16:1) (PGSA161): sn-glycerol 3-phosphate + CDP-1,2-dihexadec-9-enoylglycerol => CMP + Phosphatidylglycerophosphate (dihexadec-9-enoyl, n-C16:1) [cytoplasm]. Genes: PP_4097
- Phosphatidylglycerol synthase (n-C18:0) (PGSA180): CDP-1,2-dioctadecanoylglycerol + sn-glycerol 3-phosphate => CMP + Phosphatidylglycerophosphate (dioctadecanoyl, n-C18:0) + H(+) [cytoplasm]. Genes: PP_4097
- Phosphatidylserine syntase (n-C16:0) (PSSA160): 1,2-dihexadecanoyl-sn-glycero-3-CDP + L-serine => CMP + 2 H(+) + Phosphatidylserine (dihexadecanoyl, n-C16:0) [cytoplasm]. Genes: PP_4677 or PP_3664
- Phosphatidylserine syntase (n-C18:0) (PSSA180): CDP-1,2-dioctadecanoylglycerol + L-serine => CMP + 2 H(+) + Phosphatidylserine (dioctadecanoyl, n-C18:0) [cytoplasm]. Genes: PP_4677 or PP_3664
- UTP-glucose-1-phosphate uridylyltransferase (irreversible) (GALUi): UTP + D-glucopyranose 1-phosphate + H(+) <=> diphosphate + UDP-alpha-D-glucose [cytoplasm]. Genes: PP_3821
- Carbamate kinase (CBMKr): ADP + carbamoyl phosphate + 2 H(+) <=> ATP + CO2 + NH4(+) [cytoplasm]. Genes: PP_0999
- 4-(cytidine 5'-diphospho)-2-C-methyl-D-erythritol kinase (CDPMEK): ATP + 4-CDP-2-C-methyl-D-erythritol => ADP + 4-CDP-2-C-methyl-D-erythritol 2-phosphate + H(+) [cytoplasm]. Genes: PP_0723
- 2-C-methyl-D-erythritol 4-phosphate cytidylyltransferase (MEPCT): CTP + H(+) + 2-C-methyl-D-erythritol 4-phosphate => diphosphate + 4-CDP-2-C-methyl-D-erythritol [cytoplasm]. Genes: PP_1614
- CDP-diacylglycerol synthetase (n-C16:1) (DASYN161): CTP + 1,2-dihexadec-9-enoyl-sn-glycerol 3-phosphate => diphosphate + CDP-1,2-dihexadec-9-enoylglycerol [cytoplasm]. Genes: PP_1596
- CDP-diacylglycerol synthetase (n-C18:0) (DASYN180): CTP + 3-(Phosphonooxy)-1,2-propanediyl dioctadecanoate => diphosphate + CDP-1,2-dioctadecanoylglycerol + H(+) [cytoplasm]. Genes: PP_1596
- CDP-diacylglycerol synthetase (n-C18:1) (DASYN181): CTP + 1,2-dioctadec-11-enoyl-sn-glycerol 3-phosphate => diphosphate + CDP-1,2-dioctadec-11-enoylglycerol [cytoplasm]. Genes: PP_1596
- Deoxyguanylate kinase (dGMP:ATP) (DGK1): ADP + dGDP <=> ATP + dGMP [cytoplasm]. Genes: PP_5296
- Guanylate kinase (GMP:ATP) (GK1): GMP + ATP <=> GDP + ADP [cytoplasm]. Genes: PP_5296
- GTP diphosphokinase (GTPDPK): GTP + ATP => AMP + guanosine 3'-diphosphate 5'-triphosphate [cytoplasm]. Genes: PP_1656
- Hydroxymethylpyrimidine kinase (ATP) (HMPK1): 4-amino-5-hydroxymethyl-2-methylpyrimidine + ATP => 4-amino-2-methyl-5-(phosphooxymethyl)pyrimidine + ADP + H(+) [cytoplasm]. Genes: PP_4782
- Nucleoside-diphosphate kinase (ATP:UDP) (NDPK2): UTP + ADP <=> UDP + ATP [cytoplasm]. Genes: PP_0849
- Nucleoside-diphosphate kinase (ATP:CDP) (NDPK3): CDP + ATP <=> CTP + ADP [cytoplasm]. Genes: PP_0849
- Nicotinate-nucleotide adenylyltransferase (NNATr): deamido-NAD(+) + diphosphate <=> nicotinate beta-D-ribonucleotide + ATP + H(+) [cytoplasm]. Genes: PP_4810
- Phosphatidylglycerol synthase (n-C12:0) (PGSA120): sn-glycerol 3-phosphate + CDP-1,2-didodecanoylglycerol => CMP + Phosphatidylglycerophosphate (didodecanoyl, n-C12:0) [cytoplasm]. Genes: PP_4097
- Ribose-1,5-bisphosphokinase (R15BPK): ATP + alpha-D-ribose 1,5-bisphosphate => ADP + 5-phospho-alpha-D-ribose 1-diphosphate [cytoplasm]. Genes: PP_4469
- Ribose 1-phosphokinase (R1PK): alpha-D-ribose 1-phosphate + ATP => ADP + H(+) + alpha-D-ribose 1,5-bisphosphate [cytoplasm]
- Sulfate adenylyltransferase (SADT): ATP + H(+) + sulfate => adenosine 5'-phosphosulfate + diphosphate [cytoplasm]. Genes: PP_1303 and PP_1304
- UMP kinase (UMPK): UDP + ADP <=> UMP + ATP [cytoplasm]. Genes: PP_1771 or PP_1593
- Phosphoribosylpyrophosphate synthetase (PRPPS): alpha-D-ribofuranose 5-phosphate + ATP <=> 5-phospho-alpha-D-ribose 1-diphosphate + AMP + 3 H(+) [cytoplasm]. Genes: PP_0722
- CDP-diacylglycerol synthetase (n-C16:0) (DASYN160): CTP + H(+) + 1,2-dihexadecanoyl-sn-glycero-3-phosphate => diphosphate + 1,2-dihexadecanoyl-sn-glycero-3-CDP [cytoplasm]. Genes: PP_1596
- Pantetheine-phosphate adenylyltransferase (PTPATi): 3'-dephospho-CoA + diphosphate <=> ATP + H(+) + (R)-4'-phosphopantetheine [cytoplasm]. Genes: PP_5123
- Nucleoside-diphosphate kinase (ATP:GDP) (NDPK1): GDP + ATP <=> GTP + ADP [cytoplasm]. Genes: PP_0849
- Cytidylate kinase (CMP) (CYTK1): CDP + ADP <=> CMP + ATP [cytoplasm]. Genes: PP_1771
- CDP-diacylglycerol synthetase (n-C12:0) (DASYN120): CTP + 1,2-didodecanoyl-sn-glycerol 3-phosphate => diphosphate + CDP-1,2-didodecanoylglycerol [cytoplasm]. Genes: PP_1596
- Dephospho-CoA kinase (DPCOAK): 3'-dephospho-CoA + ATP => ADP + CoA + H(+) [cytoplasm]. Genes: PP_0631
- Phosphoglycerate kinase (PGK): (2R)-3-phospho-glyceroyl phosphate + ADP <=> ATP + (2R)-3-phosphoglycerate [cytoplasm]. Genes: PP_4963
- Glycerol kinase (GLYK): ATP + glycerol => ADP + sn-glycerol 3-phosphate + H(+) [cytoplasm]. Genes: PP_1075
- Gluconokinase (GNK): D-gluconate + ATP => ADP + 6-phospho-D-gluconate + H(+) [cytoplasm]. Genes: PP_3416
- UDP-N-acetylglucosamine diphosphorylase (UAGDP): UTP + N-acetyl-alpha-D-glucosamine 1-phosphate + H(+) => diphosphate + UDP-N-acetyl-alpha-D-glucosamine [cytoplasm]. Genes: PP_5411
- Fructose-1-phosphate kinase (FRUK): ADP + beta-D-fructose 1,6-bisphosphate + H(+) <=> beta-D-fructose 1-phosphate + ATP [cytoplasm]. Genes: PP_0794
- Adenosylcobalamin 5'-phosphate synthase (ADOCBLS): adenosylcob(III)inamide-GDP + alpha-ribazole => GMP + adenosylcob(III)alamin + H(+) [cytoplasm]. Genes: PP_1681
- Ribokinase (RBK): ADP + alpha-D-ribofuranose 5-phosphate <=> D-ribose + ATP + H(+) [cytoplasm]. Genes: PP_2458
- Adenosyl cobinamide phosphate guanyltransferase (ACBIPGT): GTP + adenosylcob(III)inamide phosphate + H(+) => diphosphate + adenosylcob(III)inamide-GDP [cytoplasm]. Genes: PP_1678
- Adenosyl cobinamide kinase (ADOCBIK): adenosylcob(III)inamide + ATP => ADP + adenosylcob(III)inamide phosphate + H(+) [cytoplasm]. Genes: PP_1678
- Hexokinase (D-glucose:ATP) (HEX1): D-glucose + ATP => ADP + D-glucose 6-phosphate + H(+) [cytoplasm]. Genes: PP_1011
- Riboflavin kinase (RBFK): ATP + 2 H(+) + riboflavin => ADP + FMN [cytoplasm]. Genes: PP_0602
- FMN adenylyltransferase (FMNAT): FMN + ATP + H(+) => diphosphate + FAD [cytoplasm]. Genes: PP_0602
- Dehydrogluconokinase (2DHGLCK): 2-dehydro-D-gluconate + ATP => ADP + 6-phospho-2-dehydro-D-gluconate [cytoplasm]. Genes: PP_3378
- Acetylglutamate kinase (ACGK): ATP + N-acetyl-L-glutamate => ADP + N-acetyl-L-glutamyl 5-phosphate [cytoplasm]. Genes: PP_5289
- Aspartate kinase (ASPK): L-aspartate + ATP => ADP + 4-phospho-L-aspartate [cytoplasm]. Genes: PP_4473
- Acetate kinase (ACKr): ADP + acetyl phosphate <=> ATP + acetate [cytoplasm]
- Adenylate kinase (ADK1): 2 ADP <=> AMP + ATP [cytoplasm]. Genes: PP_1506
- Deoxyadenylate kinase (DADK): ADP + dADP <=> ATP + dAMP [cytoplasm]. Genes: PP_1506
- Nucleoside-diphosphate kinase (ATP:dGDP) (NDPK5): ADP + dGTP <=> ATP + dGDP [cytoplasm]. Genes: PP_0849
- Cytidylate kinase (dCMP) (CYTK2): ADP + dCDP <=> ATP + dCMP [cytoplasm]. Genes: PP_1771
- DTMP kinase (DTMPK): ADP + dTDP <=> ATP + dTMP [cytoplasm]. Genes: PP_3363

Group: Transferases: transferring phosphorus-containing groups (EC 2.7)
